EMBL GEMs Thermobaculum terrenum ATCC BAA 798: Exchange and demand reactions
Organism: Thermobaculum terrenum ATCC BAA 798
165 reactions.

Boundary reactions, extracellular space, both ways: (S)-Propane-1,2-diol; D-Glucose; H2O; 2-Dehydro-D-gluconate; H+; Bicarbonate; 2 Hydroxymethyl phenol; L-Leucine; 3 Hydroxyphenylacetic acid; L-alanine-D-glutamate-meso-2,6-diaminoheptanedioate; 4-Hydroxybenzaldehyde; Chloride; L-alanine-D-glutamate-meso-2,6-diaminoheptanedioate-D-alanine; 5-Methylthio-D-ribose; Dextrin; L-Arabinose; L Arabinitol; 4-Aminobutanoate; Acetaldehyde; Choline; Phosphate; Adenosine; Inosine; Ammonium; Adenine; L-Malate; D-Alanyl-D-alanine; L-Asparagine; D-Alanine; L-Arginine; Allantoin; AMP; Cys-Gly; Maltose; Amylose (n=300 repeat units, alpha-1,4-glc); N-Acetyl-D-glucosamine(anhydrous)N-Acetylmuramic acid; D Arabinose; Fe3+; Arbutin; L-Lysine; Ornithine; Arsenite; Arsenate; Potassium; L-Proline; Cellobiose; R R 2 3 Butanediol; Butanesulfonate; Butanesulfonate; Butyrate (n-C4:0); Benzyl alcohol; Benzoate; Calcium; Catechol; Cellulose (n=6 repeating units); Choline sulfate; Chorismate; Magnesium; Mn2+; Co2+; Zinc; CO2; Cytosine; Cu2+; Cu+; O2; L-Glutamate; Diacetyl; Deoxyadenosine; 2-Dehydro-3-deoxy-D-gluconate; 2-3-dihydroxybenzoylserine trimer-Fe-III; D-Lactate; Deoxyribose; Ethanolamine; Ethanesulfonate; Ethanesulfonate; Ethanol; Fe2+; Enterochelin; Folate; D-Fructose; Sn-Glycero-3-phosphoethanolamine; D-Galactose; D-Galactarate; Galactomannan(n=4 repeat units mannose, alpha-1,4 man); Galactomannan (n=600 repeat units mannose, alpha-1,4 man); Galactomannan(n=6 repeat units mannose, alpha-1,4 man); Galactitol; Reduced glutathione; D-Gluconate; D-Glucuronate; Beta-1,3/1,4-glucan (Barley, n=6, Glc beta1->3,4 Glc); Beta-1,3/1,4-glucan (Barley, n=4, Glc beta1->3,4 Glc); D-Glutamate; Glycerol 3-phosphate; Glycogen (n=1500 repeat units) (glc alpha 1,4/6 glc); Guanosine; Guanine; Hydrogen sulfide; Hexanesulfonate; 4-Hydroxyphenylacetate; Hydroquinone; Hypoxanthine; Taurine; Indole 3 acetaldehyde; L-Idonate; Myo-Inositol; Isethionic acid; Isethionate; Alpha L Arabinan; Lactose; L-Lactate; Laminaribiose; Maltoheptaose; D-Mannose 1-phosphate; Mannotetraose; Two linked disacharide pentapeptide murein units (uncrosslinked, middle of chain); Two disacharide linked murein units, pentapeptide crosslinked tetrapeptide (A2pm->D-ala) (middle of chain); Three disacharide linked murein units (pentapeptide crosslinked tetrapeptide (A2pm->D-ala) tetrapeptide corsslinked tetrapeptide (A2pm->D-ala)) (middle of chain); Two disacharide linked murein units, tetrapeptide corsslinked tetrapeptide (A2pm->D-ala) (middle of chain); Three disacharide linked murein units (tetrapeptide crosslinked tetrapeptide (A2pm->D-ala) & tetrapeptide corsslinked tetrapeptide (A2pm->D-ala)) (middle of chain); Two linked disacharide pentapeptide and tetrapeptide murein units (uncrosslinked, middle of chain); Two linked disacharide tetrapeptide murein units (uncrosslinked, middle of chain); Two linked disacharide tetrapeptide and tripeptide murein units (uncrosslinked, middle of chain); Two linked disacharide pentapeptide and tripeptide murein units (uncrosslinked, middle of chain); Melibiose; Molybdate; Methanesulfonate; Nitrite; Nitrate; Phenylpropanoate; O-Phospho-L-serine; Putrescine; Sulfate; Urate; L-Valine; Raffinose; Ribitol; Spermidine; D-Ribose; L-Rhamnose; Salmochelin-S4; Salicin; D-Sorbitol; Sulfur; Sulfoacetate; Sulfoacetate; Thiamin; Trehalose; Thiosulfate.

Boundary reactions, extracellular space, both ways: Uracil; Xanthosine; Xylan (12 backbone units, 3 glcur side chain); Xylan (4 backbone units, 1 glcur side chain); Xylan (8 backbone units, 2 glcur side chain); Xylotriose; D-Xylose; Xylobiose; L-Xylulose.

Boundary reactions, cytosol, leaves the system: 5'-deoxyribose; Aminoacetaldehyde; Bis-molybdopterin guanine dinucleotide; Heme O; Lipoate (protein bound); Siroheme.